# DEFB132
Organism: Homo sapiens
Evidence: text mining, prediction, high-throughput screens or automatic expansion of pathway diagrams; not curated as such by hand
Identifier: Q7Z7B7
Protein name: Beta-defensin 132

Text-mined or predicted regulation:
- Transcription factors without a cited paper, each regulates transcription of DEFB132: CTCF, E2F1, PRDM14 [PAZAR, DoRothEA confidence D]; MAFF, MAFK [ENCODE-proximal]

Intercellular roles and location: ecm, secreted